UMP biosynthesis via salvage pathway in Seriola lalandi dorsalis

Class: Pyrimidine metabolism. Proteins placed by automatic annotation (unreviewed entries).

Sub-pathway: UMP from uridine
Step 1 of 1: uridine/cytidine kinase (EC 2.7.1.48). Genes: ENSSLDG00000007760.1 (A0A3B4X2K3), ENSSLDG00000015905.1 (A0A3B4XWY8), ENSSLDG00000024904.1 (A0A3B4YPK2), ENSSLDG00000025102.1 (A0A3B4YQG2)
  uridine + ATP = UMP + ADP + H(+) [RHEA:16825]
  cytidine + ATP = CMP + ADP + H(+) [RHEA:24674]
Step 1 of 1: uridine/cytidine kinase (EC 2.7.1.48). Genes: ENSSLDG00000000517.1 (A0A3B4W9G1), ENSSLDG00000020296.1 (A0A3B4Y9H0), ENSSLDG00000025102.1 (A0A3B4YQG7), ENSSLDG00000024904.1 (A0A3B4YRR5)
  cytidine + ATP = CMP + ADP + H(+) [RHEA:24674]
  uridine + ATP = UMP + ADP + H(+) [RHEA:16825]

Sub-pathway: uracil from uridine (phosphorylase route)
Step 1 of 1: uridine phosphorylase (EC 2.4.2.3); pyrimidine-nucleoside phosphorylase (EC 2.4.2.2). Genes: ENSSLDG00000005944.1 (A0A3B4WTI1), ENSSLDG00000016176.1 (A0A3B4XY11)
  uridine + phosphate = alpha-D-ribose 1-phosphate + uracil [RHEA:24388]
